One subsystem of EMBL GEMs Sphingobacterium psychroaquaticum DSM 22418, a genome-scale metabolic model of Sphingobacterium psychroaquaticum DSM 22418: 19 reactions and 15 genes.
The model file names no subsystems; reactions are grouped by the subsystem or pathway that their identifiers have in BiGG, VMH, KEGG or MetaCyc, so a group may be only a fragment of its pathway.

1. Homoserine O trans acetylase, EC 2.3.1.31
   Acetyl-CoA + L-Homoserine <=> Coenzyme A + O Acetyl L homoserine  (cytosol)
   Genes: WP_085472693.1 or WP_085472694.1

2. O acetylhomoserine  thiol  lyase, EC 2.5.1.49
   Hydrogen sulfide + O Acetyl L homoserine => Acetate + H+ + L-Homocysteine  (cytosol)
   Genes: WP_085471291.1 or WP_085472694.1

3. Adenosylhomocysteinase, EC 3.3.1.1
   S-Adenosyl-L-homocysteine + H2O <=> Adenosine + L-Homocysteine  (cytosol)
   Genes: WP_085474426.1

4. Cystathionine beta synthase, EC 4.2.1.22
   L-Homocysteine + L-Serine => L-Cystathionine + H2O  (cytosol)
   Genes: WP_085472042.1

5. Cystathionine g lyase, EC 4.4.1.1
   L-Cystathionine + H2O => 2-Oxobutanoate + L-Cysteine + Ammonium  (cytosol)
   Genes: WP_085471291.1

6. Metb1, EC 2.5.1.48
   L-Cysteine + O Acetyl L homoserine => Acetate + L-Cystathionine + H+  (cytosol)
   Genes: WP_085471291.1

7. O-succinylhomoserine lyase (L-cysteine), EC 2.5.1.48
   L-Cysteine + O-Succinyl-L-homoserine => L-Cystathionine + H+ + Succinate  (cytosol)
   Genes: WP_085471291.1 or WP_085472694.1 or (WP_085471291.1 and WP_085473596.1)

8. Methionine synthase, EC 2.1.1.13
   5-Methyltetrahydrofolate + L-Homocysteine => H+ + L-Methionine + 5,6,7,8-Tetrahydrofolate  (cytosol)
   Genes: WP_085474192.1

9. Methionine adenosyltransferase, EC 2.5.1.6
   ATP + H2O + L-Methionine => S-Adenosyl-L-methionine + Phosphate + Diphosphate  (cytosol)
   Genes: WP_085474144.1

10. Cytosine 5 methyltransferase, EC 2.1.1.37
   S-Adenosyl-L-methionine + Cytosine <=> S-Adenosyl-L-homocysteine + H+ + 5-Methylcytosine  (cytosol)

11. Methionine g lyase, EC 4.4.1.11
   H2O + L-Methionine => 2-Oxobutanoate + Ammonium + Methanethiol  (cytosol)
   Genes: WP_085473596.1

12. Methionine oxidation (spontaneous)
   Hydrogen peroxide + L-Methionine => H2O + L-Methionine Sulfoxide  (cytosol)
   Genes: none (spontaneous)

13. L-methionine-S-oxide reductase, EC 1.8.4.14
   L-Methionine Sulfoxide + Reduced thioredoxin => H2O + L-Methionine + Oxidized thioredoxin  (cytosol)
   Genes: WP_085471710.1 or (WP_085471780.1 and WP_085471914.1) or (WP_085471780.1 and WP_085471927.1) or (WP_085471780.1 and WP_085473190.1) or (WP_085471780.1 and WP_085473391.1)

14. Methionine oxidation 2 (spontaneous)
   Hydrogen peroxide + L-Methionine => H2O + L-methionine-R-sulfoxide  (cytosol)
   Genes: none (spontaneous)

15. L-methionine-R-sulfoxide reductase, EC 1.8.4.14
   L-methionine-R-sulfoxide + Reduced thioredoxin => H2O + L-Methionine + Oxidized thioredoxin  (cytosol)
   Genes: WP_085471710.1 or WP_085473092.1 or (WP_085471927.1 and WP_085473092.1) or (WP_085473092.1 and WP_085473391.1)

16. METS, EC 2.1.1.13
   5-Methyltetrahydrofolate + L-Homocysteine => L-Methionine + 5,6,7,8-Tetrahydrofolate  (cytosol)
   Genes: WP_085474192.1

17. Homoserine O-succinyltransferase, EC 2.3.1.46
   L-Homoserine + Succinyl-CoA => Coenzyme A + O-Succinyl-L-homoserine  (cytosol)

18. O-succinylhomoserine lyase (H2S), EC 2.5.1.48
   Hydrogen sulfide + O-Succinyl-L-homoserine => H+ + L-Homocysteine + Succinate  (cytosol)
   Genes: WP_085471291.1 or WP_085472694.1

19. O succinylhomoserine lyase  elimination   reversible, EC 4.2.99.9
   H2O + O-Succinyl-L-homoserine => 2-Oxobutanoate + H+ + Ammonium + Succinate  (cytosol)
   Genes: WP_085471291.1 or (WP_085471291.1 and WP_085473596.1)

Subsystem: Methionine Metabolism